A KEGG organism pathway
Organism: Ornithodoros turicata (relapsing fever tick) (Eukaryotes > Animals > other Arthropods > Chelicerates)
Derived from the reference map by orthology, which does not show that the pathway is active here.
Only part of this genome's gene assignments is listed here.

## Genes
* Mcm5 (135396616): DNA replication licensing factor MCM5 [K02209; EC 5.6.2.3]
* Mcm7 (135366669): DNA replication licensing factor MCM7 [K02210; EC 5.6.2.3]
* dpa (135377737): DNA replication licensing factor MCM4 [K02212; EC 5.6.2.3]
* PolD1 (135394249): DNA polymerase delta subunit 1 [K02327; EC 2.7.7.7]
* Mcm2 (135396404): DNA replication licensing factor MCM2 [K02540; EC 5.6.2.3]
* Mcm3 (135393896): DNA replication licensing factor MCM3 [K02541; EC 5.6.2.3]
* Mcm6 (135373281): DNA replication licensing factor MCM6 [K02542; EC 5.6.2.3]
* Fen1 (135378127): flap endonuclease-1 [K04799; EC 3.1.-.-]
* PCNA (135368901): proliferating cell nuclear antigen [K04802]
* 135377269: ribonuclease H2 subunit A [K10743; EC 3.1.26.4]
* RfC4 (135368726): replication factor C subunit 2-like [K10755]
* RfC3 (135370034): replication factor C subunit 5-like [K10756]

This pathway is DNA replication - Ornithodoros turicata (relapsing fever tick).
KEGG pathway oti03030
Class: Genetic Information Processing > Replication and repair
